3,4-dihydroxybenzoate biosynthesis in Kribbella capetownensis

Class: Aromatic compound metabolism. Proteins placed by automatic annotation (unreviewed entries).

Sub-pathway: 3,4-dihydroxybenzoate from 3-dehydroquinate
Step 2 of 2: 3-dehydroshikimate dehydratase (EC 4.2.1.118). Genes: E0H75_10300 (A0A4V2M8A3)
  3-dehydroshikimate = 3,4-dihydroxybenzoate + H2O [RHEA:24848]
